A KEGG organism pathway
Organism: Pantoea anthophila (Prokaryotes > Bacteria > Enterobacteria > Pantoea)
Genes are placed on KEGG's reference pathway by orthology. The organism may not use every step.
Only part of this genome's gene assignments is listed here.

Reaction sequence 1:
1) Phosphoenolpyruvate + D-Erythrose 4-phosphate => 2-Dehydro-3-deoxy-D-arabino-heptonate 7-phosphate. Phosphoenolpyruvate + D-Erythrose 4-phosphate + H2O <=> 2-Dehydro-3-deoxy-D-arabino-heptonate 7-phosphate + Orthophosphate (R01826, EC 2.5.1.54). Catalysed by 3-deoxy-7-phosphoheptulonate synthase: OJ965_06835, OJ965_12725, aroG (OJ965_15480).
2) 2-Dehydro-3-deoxy-D-arabino-heptonate 7-phosphate => 3-Dehydroquinate. 2-Dehydro-3-deoxy-D-arabino-heptonate 7-phosphate <=> 3-Dehydroquinate + Orthophosphate (R03083, EC 4.2.3.4). Catalysed by 3-dehydroquinate synthase: aroB (OJ965_04425).
3) 3-Dehydroquinate <=> 3-Dehydroshikimate. 3-Dehydroquinate <=> 3-Dehydroshikimate + H2O (R03084, EC 4.2.1.10). Catalysed by 3-dehydroquinate dehydratase II: aroQ (OJ965_04960).
4) 3-Dehydroshikimate <=> Shikimate. Shikimate + NADP+ <=> 3-Dehydroshikimate + NADPH + H+ (R02413, EC 1.1.1.25). Catalysed by shikimate dehydrogenase: aroE (OJ965_04860).
5) Shikimate => Shikimate 3-phosphate. ATP + Shikimate <=> ADP + Shikimate 3-phosphate (R02412, EC 2.7.1.71). Catalysed by shikimate kinase: aroK (OJ965_04420), aroL (OJ965_16720).
6) Shikimate 3-phosphate <=> 5-O-(1-Carboxyvinyl)-3-phosphoshikimate. Phosphoenolpyruvate + Shikimate 3-phosphate <=> Orthophosphate + 5-O-(1-Carboxyvinyl)-3-phosphoshikimate (R03460, EC 2.5.1.19). Catalysed by 3-phosphoshikimate 1-carboxyvinyltransferase: aroA (OJ965_14690).
7) 5-O-(1-Carboxyvinyl)-3-phosphoshikimate => Chorismate. 5-O-(1-Carboxyvinyl)-3-phosphoshikimate <=> Chorismate + Orthophosphate (R01714, EC 4.2.3.5). Catalysed by chorismate synthase: aroC (OJ965_08175).

Reaction sequence 2:
1) Chorismate <=> Prephenate (R01715, EC 5.4.99.5). Catalysed by chorismate mutase: OJ965_21050; chorismate mutase / prephenate dehydratase: pheA (OJ965_06845); chorismate mutase / prephenate dehydrogenase: tyrA (OJ965_06840).
2) Prephenate => Phenylpyruvate. Prephenate <=> Phenylpyruvate + H2O + CO2 (R01373, EC 4.2.1.51, 4.2.1.91). Catalysed by cyclohexadienyl dehydratase: OJ965_05715; chorismate mutase / prephenate dehydratase: pheA.
3) Phenylpyruvate <=> L-Phenylalanine. L-Phenylalanine + 2-Oxoglutarate <=> Phenylpyruvate + L-Glutamate (R00694, EC 2.6.1.1, 2.6.1.57, 2.6.1.9). Catalysed by aspartate aminotransferase: OJ965_14595; histidinol-phosphate aminotransferase: hisC (OJ965_09170); aromatic-amino-acid transaminase: OJ965_19510.

Reaction sequence 3:
1) Chorismate <=> Prephenate. Reaction R01715 (OJ965_21050, pheA, tyrA), as in step 1 of reaction sequence 2.
2) Prephenate <=> 3-(4-Hydroxyphenyl)pyruvate. Prephenate + NAD+ <=> 3-(4-Hydroxyphenyl)pyruvate + CO2 + NADH + H+ (R01728, EC 1.3.1.12). Catalysed by chorismate mutase / prephenate dehydrogenase: tyrA.
3) 3-(4-Hydroxyphenyl)pyruvate <=> L-Tyrosine. L-Tyrosine + 2-Oxoglutarate <=> 3-(4-Hydroxyphenyl)pyruvate + L-Glutamate (R00734, EC 2.6.1.1, 2.6.1.57, 2.6.1.9). Catalysed by aspartate aminotransferase: OJ965_14595; histidinol-phosphate aminotransferase: hisC; aromatic-amino-acid transaminase: OJ965_19510.

Reaction sequence 4 (genes listed for only part of it):
1) Chorismate => Anthranilate. Chorismate + Ammonia <=> Anthranilate + Pyruvate + H2O (R00985, EC 4.1.3.27). Catalysed by anthranilate synthase component I: OJ965_11060. Alternatively: Chorismate + L-Glutamine <=> Anthranilate + Pyruvate + L-Glutamate (R00986, EC 4.1.3.27). Catalysed by anthranilate synthase component I: OJ965_11060.
2) Anthranilate <=> N-(5-Phospho-D-ribosyl)anthranilate. Reaction R01073.
3) N-(5-Phospho-D-ribosyl)anthranilate <=> 1-(2-Carboxyphenylamino)-1-deoxy-D-ribulose 5-phosphate (R03509, EC 5.3.1.24). Catalysed by indole-3-glycerol phosphate synthase / phosphoribosylanthranilate isomerase: trpCF (OJ965_11050).
4) 1-(2-Carboxyphenylamino)-1-deoxy-D-ribulose 5-phosphate <=> Indoleglycerol phosphate. 1-(2-Carboxyphenylamino)-1-deoxy-D-ribulose 5-phosphate <=> Indoleglycerol phosphate + CO2 + H2O (R03508, EC 4.1.1.48). Catalysed by indole-3-glycerol phosphate synthase / phosphoribosylanthranilate isomerase: trpCF.
5) Indoleglycerol phosphate <=> L-Tryptophan. L-Serine + Indoleglycerol phosphate <=> L-Tryptophan + D-Glyceraldehyde 3-phosphate + H2O (R02722, EC 4.2.1.20). Catalysed by tryptophan synthase alpha chain: trpA (OJ965_11040); tryptophan synthase beta chain: trpB (OJ965_11045).

Further reactions:
  Prephenate => L-Arogenate. Oxaloacetate + L-Arogenate <=> L-Aspartate + Prephenate (R01731, EC 2.6.1.57). Catalysed by aromatic-amino-acid transaminase: OJ965_19510.
  L-Arogenate => L-Phenylalanine. L-Arogenate <=> L-Phenylalanine + H2O + CO2 (R00691, EC 4.2.1.51, 4.2.1.91). Catalysed by cyclohexadienyl dehydratase: OJ965_05715; chorismate mutase / prephenate dehydratase: pheA.
  Shikimate <=> 3-Dehydroshikimate. Shikimate + PQQ <=> 3-Dehydroshikimate + PQQH2 (R02415, EC 1.1.5.8). Catalysed by quinate dehydrogenase (quinone): OJ965_07415.
  Indoleglycerol phosphate <=> Indole. Indoleglycerol phosphate <=> Indole + D-Glyceraldehyde 3-phosphate (R02340, EC 4.2.1.20). Catalysed by tryptophan synthase alpha chain: trpA; tryptophan synthase beta chain: trpB.
  Indole => L-Tryptophan. L-Serine + Indole <=> L-Tryptophan + H2O (R00674, EC 4.2.1.20). Catalysed by tryptophan synthase alpha chain: trpA; tryptophan synthase beta chain: trpB.
  Quinate <=> 3-Dehydroquinate. Quinate + PQQ <=> PQQH2 + 3-Dehydroquinate (R01873, EC 1.1.5.8). Catalysed by quinate dehydrogenase (quinone): OJ965_07415.

The pathway described above: Phenylalanine, tyrosine and tryptophan biosynthesis - Pantoea anthophila
KEGG pathway pano00400
Class: Metabolism > Amino acid metabolism

Modules complete in this genome:
  Shikimate pathway, phosphoenolpyruvate + erythrose-4P => chorismate (M00022)
  Phenylalanine biosynthesis, chorismate => phenylpyruvate => phenylalanine (M00024)
  Tyrosine biosynthesis, chorismate => HPP => tyrosine (M00025)
